Caprolactam degradation - Hymenobacter sp. PAMC 26628
KEGG pathway hyz00930
Organism: Hymenobacter sp. PAMC 26628 (Prokaryotes > Bacteria > Bacteroidota > Hymenobacter)
The steps and any description are KEGG's general ones. This genome's genes are matched to them by orthology.
Class: Metabolism > Xenobiotics biodegradation and metabolism

[Reactions]
  epsilon-Caprolactone => 6-Hydroxyhexanoic acid. epsilon-Caprolactone + H2O <=> 6-Hydroxyhexanoic acid (R03751, EC 3.1.1.17). Catalysed by gluconolactonase: AXW84_07900.
  5-Carboxy-2-pentenoyl-CoA => (3S)-3-Hydroxyadipyl-CoA. 5-Carboxy-2-pentenoyl-CoA + H2O <=> (3S)-3-Hydroxyadipyl-CoA (R06942, EC 4.2.1.17). Catalysed by enoyl-CoA hydratase: AXW84_08560.
